EMBL GEMs Granulicella pectinivorans DSM 21001: Carbohydrates and related molecules
Organism: Granulicella pectinivorans DSM 21001
12 reactions and 8 genes.
The model file names no subsystems; reactions are grouped by the subsystem or pathway that their identifiers have in BiGG, VMH, KEGG or MetaCyc, so a group may be only a fragment of its pathway.

- H2O + NAD+ + Aminoacetaldehyde -> Glycine + H+ + NADH in the cytosol. Aldehyde dehydrogenase  aminoacetaldehyde  NAD, no gene assigned.
- H2O + NAD+ + Hexanal -> 2 H+ + Hexanoate (n-C6:0) + NADH in the cytosol. Aldehyde dehydrogenase  hexanal  NAD (EC 1.2.1.3, 1.2.1.36, 1.2.1.48), no gene assigned.
- H2O + Formamide -> Formate + Ammonium in the cytosol. FORAMD (EC 3.5.1.49), encoded by WP_089836154.1.
- D Galactarate -> H2O + 5 Dehydro 4 deoxy D glucarate in the cytosol. Galactarate dehydratase (EC 4.2.1.42), encoded by WP_089837195.1.
- 5 Dehydro 4 deoxy D glucarate -> Pyruvate + 2 Hydroxy 3 oxopropanoate in the cytosol. 5 dehydro 4 deoxyglucarate aldolase (EC 4.1.2.20), no gene assigned.
- (R)-Glycerate + NAD+ <-> H+ + NADH + 2 Hydroxy 3 oxopropanoate in the cytosol. 2 hydroxy 3 oxopropionate reductase  NAD (EC 1.1.1, 1.1.1.60), no gene assigned.
- ATP + 2-Inosose -> ADP + Dihydroxyacetone phosphate + 2 H+ + Malonate semialdehyde in the cytosol. Inositol catabolic reactions  lumped, no gene assigned.
- 3 H2O + Alpha L Arabinan -> 3 L-Arabinose in the extracellular space. Alpha N arabinofuranosidase, encoded by WP_089839197.1.
- 2-Methylcitrate <-> Methylisocitrate in the cytosol. Methyl cis aconitase, no gene assigned.
- 2 H2O + Dextrin -> 2 D-Glucose in the cytosol. Maltodextrin glucosidase  dextrin, encoded by WP_089836094.1.
- FADH2 [cytosol] + 2 H+ [extracellular space] + Menaquinone 7 [cytosol] -> FAD [cytosol] + 2 H+ [cytosol] + Menaquinol 7 [cytosol]. Succinate dehydrogenase, encoded by WP_089839501.1 and WP_089839502.1 and WP_089841887.1.
- H+ + L-tartrate -> CO2 + (R)-Glycerate in the cytosol. Tartrate decarboxylase (EC 4.1.1.73), encoded by WP_089839024.1.